Pathway: Citrate cycle (TCA cycle) - Flavobacterium soyae
KEGG pathway fsf00020
Organism: Flavobacterium soyae (Prokaryotes > Bacteria > Bacteroidota > Flavobacterium)
Genes are placed on KEGG's reference pathway by orthology. The organism may not use every step.
Only part of this genome's gene assignments is listed here.
Class: Metabolism > Carbohydrate metabolism

[Citrate cycle, second carbon oxidation, 2-oxoglutarate => oxaloacetate (module M00011, complete in this genome)]
1. 2-Oxoglutarate + Enzyme N6-(lipoyl)lysine => [Dihydrolipoyllysine-residue succinyltransferase] S-succinyldihydrolipoyllysine. Reaction R00621 then R03316 or R01700.
2. [Dihydrolipoyllysine-residue succinyltransferase] S-succinyldihydrolipoyllysine <=> Succinyl-CoA + Enzyme N6-(dihydrolipoyl)lysine. Succinyl-CoA + Enzyme N6-(dihydrolipoyl)lysine <=> CoA + [Dihydrolipoyllysine-residue succinyltransferase] S-succinyldihydrolipoyllysine (R02570, EC 2.3.1.61). Catalysed by 2-oxoglutarate dehydrogenase E2 component (dihydrolipoamide succinyltransferase): odhB (AABD74_06090), AABD74_21825.
3. Enzyme N6-(dihydrolipoyl)lysine <=> Enzyme N6-(lipoyl)lysine. Enzyme N6-(dihydrolipoyl)lysine + NAD+ <=> Enzyme N6-(lipoyl)lysine + NADH + H+ (R07618, EC 1.8.1.4). Catalysed by dihydrolipoyl dehydrogenase: lpdA (AABD74_11035), lpdA (AABD74_20295).
4. Succinyl-CoA <=> Succinate. ATP + Succinate + CoA <=> ADP + Orthophosphate + Succinyl-CoA (R00405, EC 6.2.1.5). Catalysed by succinyl-CoA synthetase alpha subunit: sucD (AABD74_15960); succinyl-CoA synthetase beta subunit: sucC (AABD74_11170).
5. Succinate <=> Fumarate. Quinone + Succinate <=> Hydroquinone + Fumarate (R02164, EC 1.3.5.1). Catalysed by succinate dehydrogenase cytochrome b subunit: AABD74_03300.
6. Fumarate <=> (S)-Malate. (S)-Malate <=> Fumarate + H2O (R01082, EC 4.2.1.2). Catalysed by fumarate hydratase, class II: fumC (AABD74_20805).
7. (S)-Malate <=> Oxaloacetate. (S)-Malate + NAD+ <=> Oxaloacetate + NADH + H+ (R00342, EC 1.1.1.37). Catalysed by malate dehydrogenase: mdh (AABD74_11595).

[Further reactions]
Pyruvate + Thiamin diphosphate => 2-(alpha-Hydroxyethyl)thiamine diphosphate. Pyruvate + Thiamin diphosphate <=> 2-(alpha-Hydroxyethyl)thiamine diphosphate + CO2 (R00014, EC 1.2.4.1). Catalysed by pyruvate dehydrogenase E1 component subunit alpha: pdhA (AABD74_07555).
2-(alpha-Hydroxyethyl)thiamine diphosphate + Enzyme N6-(lipoyl)lysine <=> [Dihydrolipoyllysine-residue acetyltransferase] S-acetyldihydrolipoyllysine + Thiamin diphosphate (R03270, EC 1.2.4.1). Catalysed by pyruvate dehydrogenase E1 component subunit alpha: pdhA.
[Dihydrolipoyllysine-residue acetyltransferase] S-acetyldihydrolipoyllysine <=> Acetyl-CoA + Enzyme N6-(dihydrolipoyl)lysine. Acetyl-CoA + Enzyme N6-(dihydrolipoyl)lysine <=> CoA + [Dihydrolipoyllysine-residue acetyltransferase] S-acetyldihydrolipoyllysine (R02569, EC 2.3.1.12). Catalysed by pyruvate dehydrogenase E2 component (dihydrolipoyllysine-residue acetyltransferase): AABD74_07550.
Oxaloacetate => Phosphoenolpyruvate. ATP + Oxaloacetate <=> ADP + Phosphoenolpyruvate + CO2 (R00341, EC 4.1.1.49). Catalysed by phosphoenolpyruvate carboxykinase (ATP): pckA (AABD74_06620).

[Modules complete in this genome]
Citrate cycle, second carbon oxidation, 2-oxoglutarate => oxaloacetate (M00011)
Gluconeogenesis, oxaloacetate => fructose-6P (M00003)
